MapMan bin: Cell cycle organisation > organellar DNA replication > RNA primer removal
Species: Lonicera japonica
Database: MapMan bin assignment (PLAZA 5.0)
Identifier: 13.5.6
Parent bin: Cell cycle organisation > organellar DNA replication
Child terms with annotated genes: Cell cycle organisation > organellar DNA replication > RNA primer removal > plastidial RNA exonuclease (1)

Cell cycle organisation > organellar DNA replication > RNA primer removal > plastidial RNA exonuclease (1):
Lj7A293G47
